RNA biosynthesis > RNA polymerase III-dependent transcription > TFIIIb transcription factor complex
Pisum sativum, MapMan bin assignment (PLAZA 5.0)

Identifier: 15.4.3
Parent bin: RNA biosynthesis > RNA polymerase III-dependent transcription
Child terms with annotated genes: RNA biosynthesis > RNA polymerase III-dependent transcription > TFIIIb transcription factor complex > component BRF1 (3); RNA biosynthesis > RNA polymerase III-dependent transcription > TFIIIb transcription factor complex > component BDP1 (2)

RNA biosynthesis > RNA polymerase III-dependent transcription > TFIIIb transcription factor complex > component BRF1 (3):
Psat3g086200 Psat5g080560 Psat3g086240

RNA biosynthesis > RNA polymerase III-dependent transcription > TFIIIb transcription factor complex > component BDP1 (2):
Psat7g051160, Psat7g051640
